Apoptosis - Ursus arctos (brown bear)
KEGG pathway uah04210
Organism: Ursus arctos (brown bear) (Eukaryotes > Animals > Mammals > Carnivora)
Projected from a reference pathway through KEGG orthologs, so not all of it need apply to this organism.
Class: Cellular Processes > Cell growth and death

Apoptosis is a genetically programmed process for the elimination of damaged or redundant cells by activation of caspases (aspartate-specific cysteine proteases). The onset of apoptosis is controlled by numerous interrelating processes. The 'extrinsic' pathway involves stimulation of members of the tumor necrosis factor (TNF) receptor subfamily, such as TNFRI, CD95/Fas or TRAILR (death receptors), located at the cell surface, by their specific ligands, such as TNF-alpha, FasL or TRAIL, respectively. The 'intrinsic' pathway is activated mainly by non-receptor stimuli, such as DNA damage, ER stress, metabolic stress, UV radiation or growth-factor deprivation. The central event in the 'intrinsic' pathway is the mitochondrial outer membrane permeabilization (MOMP), which leads to the release of cytochrome c. These two pathways converge at the level of effector caspases, such as caspase-3 and caspase-7. The third major pathway is initiated by the constituents of cytotoxic granules (e.g. Perforin and Granzyme B) that are released by CTLs (cytotoxic T-cells) and NK (natural killer) cells. Granzyme B, similarly to the caspases, cleaves its substrates after aspartic acid residues, suggesting that this protease has the ability to activate members of the caspase family directly. It is the balance between the pro-apoptotic and anti-apoptotic signals that eventually determines whether cells will undergo apoptosis, survive or proliferate. TNF family of ligands activates anti-apoptotic or cell-survival signals as well as apoptotic signals. NGF and Interleukin-3 promotes the survival, proliferation and differentiation of neurons or hematopoietic cells, respectively. Withdrawal of these growth factors leads to cell death, as described above.

[Interactions and regulation (reference wiring, genes placed by orthology)]
FASLG activates FAS.
FAS activates FADD and DAXX.
DAXX activates MAP3K5.
MAP3K5 activates MAPK8/MAPK9/MAPK10 by phosphorylation.
MAPK8/MAPK9/MAPK10 inhibits BCL2L1 and BCL2 by phosphorylation.
MAPK8/MAPK9/MAPK10 activates BID.
MAPK8/MAPK9/MAPK10 activates BAD, JUN and FOS by phosphorylation.
BAD inhibits BCL2.
BCL2 inhibits BAK1.
BCL2L1 inhibits BAK1.
FOS induces expression of TP53, FAS, FASLG, BCL2L11 and HRK.
JUN induces expression of TP53, FAS, FASLG, BCL2L11 and HRK.
FADD activates CASP8 and CASP10.
CASP10 activates BID.
CASP8 activates CASP6, CASP3, CASP7 and BID.
CASP6 inhibits LMNA/LMNB2/LMNB1 and ACTG1/ACTB.
CASP7 inhibits PARP1 group (PARP1, PARP2, PARP4, PARP3) and ACTG1/ACTB.
CASP3 inhibits SPTAN1, PARP1 group, DFFA and ACTG1/ACTB.
CFLAR inhibits CASP8 and CASP10.
The complex of TRAF2 + ERN1 activates MAP3K5.
EIF2AK3 phosphorylates EIF2S1.
EIF2S1 activates ATF4.
ATF4 induces expression of DDIT3.
DDIT3 indirectly inhibits BCL2L1 and BCL2.
Calcium cation activates CAPN1/CAPN2.
CAPN1/CAPN2 activates 113259719 [CASP12].
113259719 [CASP12] activates CASP3 and CASP7.
NOL3 represses expression of CASP8.
113245994 [GZMB] inhibits TUBAL3 group (TUBAL3, TUBA1C, TUBA8, 113242534 [TUBA], 113245958 [TUBA], 113247033 [TUBA], 113250431 [TUBA], 113257653 [TUBA], 113257657 [TUBA]), MCL1, LMNA/LMNB2/LMNB1, PARP1 group and DFFA.
113245994 [GZMB] activates CASP3, CASP7, CASP8 and BID.
TNF activates TNFRSF1A.
TNFRSF1A activates the complex of FADD + TRADD and the complex of TRAF2 + RIPK1 + TRADD.
The complex of FADD + TRADD activates CASP8 and CASP10.
TRAF2 activates DAB2IP and MAP3K14.
DAB2IP activates MAP3K5.
MAP3K14 activates CHUK/IKBKB by phosphorylation.
CHUK/IKBKB phosphorylates NFKBIA.
NFKBIA dissociates from NFKB1/RELA.
NFKB1/RELA induces expression of PTPN13, CFLAR, BIRC2 group (BIRC2, XIAP, BIRC5, 113260144 [BIRC2_3]), GADD45B/GADD45A/GADD45G, TRAF1/TRAF2, BCL2L1 and BCL2A1.
The complex of CASP2 + PIDD1 activates BID.
CTSB group (CTSB, CTSC, CTSD, CTSF, CTSH, CTSK, CTSO, CTSS, CTSW, CTSZ, 113269768 [CTSL], 113269787 [CTSL], 113269880 [CTSL]) inhibits BCL2L1, BCL2 and BIRC2 group.
CTSB group activates BID.
BIRC2 group inhibits CASP9, CASP3 and CASP7.
CASP9 inhibits PARP1 group.
CASP9 activates CASP6, CASP3 and CASP7.
MCL1 inhibits BCL2L11.
BCL2L11 inhibits BCL2L1 and BCL2.
DIABLO inhibits BIRC2 group.
SEPTIN4 inhibits BIRC2 group.
HTRA2 inhibits BIRC2 group.
ATM activates TP53 by phosphorylation.
TP53 induces expression of BAK1, PIDD1, BID, APAF1, FAS, BBC3 and PMAIP1.
PMAIP1 inhibits BCL2 and BCL2L1.
BBC3 inhibits BCL2 and BCL2L1.
113261698 [CYC]/113263367 [CYC] activates CASP9.
113261698 [CYC]/113263367 [CYC] binds APAF1.
APAF1 activates CASP9.
NGF activates NTRK1.
NTRK1 indirectly activates PIK3CB group (PIK3CB, PIK3CA, PIK3CD, PIK3R3, PIK3R1, PIK3R2) and HRAS/KRAS/NRAS.
HRAS/KRAS/NRAS activates RAF1.
RAF1 activates MAP2K1/MAP2K2 by phosphorylation.
MAP2K1/MAP2K2 activates MAPK1/MAPK3 by phosphorylation.
MAPK1/MAPK3 indirectly induces expression of BCL2.
PIK3CB group activates Phosphatidylinositol-3,4,5-trisphosphate.
Phosphatidylinositol-3,4,5-trisphosphate activates PDPK1.
PDPK1 activates AKT2/AKT3/AKT1 by phosphorylation.
AKT2/AKT3/AKT1 inhibits BAD by phosphorylation.
AKT2/AKT3/AKT1 activates CHUK/IKBKB by phosphorylation.
113261704 [IL3] activates IL3RA/CSF2RB/130544379 [IL3RA].
IL3RA/CSF2RB/130544379 [IL3RA] activates HRAS/KRAS/NRAS.
IL3RA/CSF2RB/130544379 [IL3RA] indirectly activates PIK3CB group.

[Genes]
IL3RA (113240790): interleukin-3 receptor subunit alpha [K04737]
MAP2K1 (113240885): dual specificity mitogen-activated protein kinase kinase 1 isoform X1 [K04368; EC 2.7.12.2]
TUBAL3 (113241127): tubulin alpha chain-like 3 [K07374]
ATF4 (113241758): cyclic AMP-dependent transcription factor ATF-4 [K04374]
BCL2L11 (113242278): bcl-2-like protein 11 isoform X3 [K16341]
113242534: tubulin alpha-8 chain isoform X1 [K07374]
LMNB2 (113242766): lamin-B2 [K07611]
GADD45B (113242768): growth arrest and DNA damage-inducible protein GADD45 beta [K04402]
EIF2AK3 (113242804): eukaryotic translation initiation factor 2-alpha kinase 3 [K08860; EC 2.7.11.1]
MAP2K2 (113242822): dual specificity mitogen-activated protein kinase kinase 2 [K04369; EC 2.7.12.2]
MAPK8 (113243106): mitogen-activated protein kinase 8 isoform X2 [K04440; EC 2.7.11.24]
BBC3 (113243380): bcl-2-binding component 3 [K10132]
AKT2 (113243572): RAC-beta serine/threonine-protein kinase isoform X2 [K04456; EC 2.7.11.1]
HTRA2 (113243611): serine protease HTRA2, mitochondrial isoform X1 [K08669; EC 3.4.21.108]
TNF (113243711): tumor necrosis factor [K03156]
DAXX (113243804): death domain-associated protein 6 isoform X1 [K02308]
BAK1 (113243812): bcl-2 homologous antagonist/killer [K14021]
ITPR3 (113243814): inositol 1,4,5-trisphosphate receptor type 3 isoform X1 [K04960]
CTSD (113243953): cathepsin D [K01379; EC 3.4.23.5]
FADD (113243978): FAS-associated death domain protein [K02373]
CTSF (113244059): cathepsin F isoform X2 [K01373; EC 3.4.22.41]
CTSW (113244090): cathepsin W [K08569; EC 3.4.22.-]
RELA (113244102): LOW QUALITY PROTEIN: transcription factor p65 [K04735]
CAPN1 (113244126): calpain-1 catalytic subunit [K01367; EC 3.4.22.52]
BAD (113244178): bcl2-associated agonist of cell death [K02158]
NGF (113244387): beta-nerve growth factor [K02582]
NRAS (113244394): GTPase NRas isoform X2 [K07828]
ACTG1 (113244519): actin, cytoplasmic 2 isoform X2 [K05692]
BIRC5 (113244569): baculoviral IAP repeat-containing protein 5 isoform X2 [K08731]
NTRK1 (113245211): high affinity nerve growth factor receptor isoform X2 [K03176; EC 2.7.10.1]
LMNA (113245246): lamin [K12641]
PDPK1 (113245405): 3-phosphoinositide-dependent protein kinase 1 isoform X2 [K06276; EC 2.7.11.1]
IKBKB (113245546): inhibitor of nuclear factor kappa-B kinase subunit beta isoform X2 [K07209; EC 2.7.11.10]
113245958: tubulin alpha-3 chain isoform X1 [K07374]
113245994: granzyme B-like [K01353; EC 3.4.21.79]
MCL1 (113246198): induced myeloid leukemia cell differentiation protein Mcl-1 [K02539]
CTSS (113246210): cathepsin S isoform X2 [K01368; EC 3.4.22.27]
CTSK (113246211): cathepsin K [K01371; EC 3.4.22.38]
MAPK1 (113247020): mitogen-activated protein kinase 1 [K04371; EC 2.7.11.24]
113247033: tubulin alpha-3 chain [K07374]
EIF2S1 (113248303): eukaryotic translation initiation factor 2 subunit 1 [K03237]
TRAF2 (113248645): TNF receptor-associated factor 2 isoform X3 [K03173; EC 2.3.2.27]
PIDD1 (113248814): p53-induced death domain-containing protein 1 [K10130]
PARP2 (113248950): poly [ADP-ribose] polymerase 2 [K10798, K28005; EC 2.4.2.-, 2.4.2.30]
113250431: tubulin alpha-4A chain [K07374]
CASP8 (113250592): caspase-8 [K04398; EC 3.4.22.61]
CASP10 (113250594): caspase-10 isoform X1 [K04400; EC 3.4.22.63]
CFLAR (113250596): CASP8 and FADD-like apoptosis regulator isoform X1 [K04724]
PARP4 (113251159): protein mono-ADP-ribosyltransferase PARP4 [K10798; EC 2.4.2.-]
CHUK (113251823): inhibitor of nuclear factor kappa-B kinase subunit alpha isoform X1 [K04467; EC 2.7.11.10]
CASP7 (113251949): caspase-7 [K04397; EC 3.4.22.60]
TRADD (113252355): tumor necrosis factor receptor type 1-associated DEATH domain protein isoform X1 [K03171]
NOL3 (113252357): nucleolar protein 3 [K28177]
PMAIP1 (113253468): phorbol-12-myristate-13-acetate-induced protein 1 [K10131]
BCL2 (113253490): apoptosis regulator Bcl-2 isoform X3 [K02161]
PIK3CB (113253989): phosphatidylinositol 4,5-bisphosphate 3-kinase catalytic subunit beta isoform isoform X1 [K00922; EC 2.7.1.153]
GADD45A (113254548): growth arrest and DNA damage-inducible protein GADD45 alpha [K04402]
JUN (113254611): transcription factor Jun [K04448]
PIK3R3 (113254730): phosphatidylinositol 3-kinase regulatory subunit gamma isoform X2 [K02649]
PIK3CA (113254799): phosphatidylinositol 4,5-bisphosphate 3-kinase catalytic subunit alpha isoform [K00922; EC 2.7.1.153]
TNFSF10 (113255024): tumor necrosis factor ligand superfamily member 10 [K04721]
PIK3R1 (113255266): phosphatidylinositol 3-kinase regulatory subunit alpha isoform X1 [K02649]
CASP6 (113255556): caspase-6 isoform X1 [K04396; EC 3.4.22.59]
CTSO (113255784): cathepsin O [K01374; EC 3.4.22.42]
CSF2RB (113255980): cytokine receptor common subunit beta [K04738]
APAF1 (113256111): apoptotic protease-activating factor 1 isoform X1 [K02084]
PIK3R2 (113256705): phosphatidylinositol 3-kinase regulatory subunit beta [K02649]
PARP3 (113256932): protein mono-ADP-ribosyltransferase PARP3 isoform X1 [K10798; EC 2.4.2.-]
ITPR1 (113257114): inositol 1,4,5-trisphosphate receptor type 1 [K04958]
RAF1 (113257190): RAF proto-oncogene serine/threonine-protein kinase isoform X2 [K04366; EC 2.7.11.1]
113257653: tubulin alpha-1A chain [K07374]
TUBA1C (113257654): tubulin alpha-1C chain [K07374]
113257657: tubulin alpha-1B chain [K07374]
ITPR2 (113257782): inositol 1,4,5-trisphosphate receptor type 2 isoform X1 [K04959]
KRAS (113257792): GTPase KRas isoform X1 [K07827]
TNFRSF1A (113257988): tumor necrosis factor receptor superfamily member 1A isoform X1 [K03158]
BID (113258065): BH3-interacting domain death agonist [K04726]
TUBA8 (113258067): tubulin alpha-8 chain isoform X1 [K07374]
BCL2L1 (113258461): bcl-2-like protein 1 [K04570]
CTSZ (113258770): cathepsin Z [K08568; EC 3.4.18.1]
FAS (113258968): tumor necrosis factor receptor superfamily member 6 isoform X1 [K04390]
PRF1 (113259145): perforin-1 [K07818]
MAP3K5 (113259481): mitogen-activated protein kinase kinase kinase 5 [K04426; EC 2.7.11.25]
113259719: caspase-12-like isoform X1 [K04741; EC 3.4.22.-]
ATM (113260096): serine-protein kinase ATM isoform X1 [K04728; EC 2.7.11.1]
BIRC2 (113260143): baculoviral IAP repeat-containing protein 2 [K16060]
113260144: baculoviral IAP repeat-containing protein 3-like [K16060]
MAPK9 (113261548): mitogen-activated protein kinase 9 isoform X1 [K04440; EC 2.7.11.24]
LMNB1 (113261670): lamin-B1 [K07611]
113261698: cytochrome c [K08738]
113261704: interleukin 3 [K04736]
CASP3 (113262259): caspase-3 isoform X3 [K02187; EC 3.4.22.56]
FASLG (113262825): tumor necrosis factor ligand superfamily member 6 [K04389]
CAPN2 (113262899): calpain-2 catalytic subunit isoform X2 [K03853; EC 3.4.22.53]
PARP1 (113262926): poly [ADP-ribose] polymerase 1 [K24070; EC 2.4.2.30]
AKT3 (113262966): RAC-gamma serine/threonine-protein kinase isoform X1 [K04456; EC 2.7.11.1]
NFKB1 (113263101): nuclear factor NF-kappa-B p105 subunit isoform X3 [K02580]
PTPN13 (113263179): tyrosine-protein phosphatase non-receptor type 13 isoform X1 [K02374]
MAPK10 (113263180): mitogen-activated protein kinase 10 isoform X1 [K04440; EC 2.7.11.24]
113263367: cytochrome c [K08738]
BCL2A1 (113263784): bcl-2-related protein A1 [K02162]
CTSH (113263792): pro-cathepsin H [K01366; EC 3.4.22.16]
RIPK1 (113264397): receptor-interacting serine/threonine-protein kinase 1 isoform X1 [K02861; EC 2.7.11.1]
MAP3K14 (113265323): mitogen-activated protein kinase kinase kinase 14 isoform X2 [K04466; EC 2.7.11.25]
CASP2 (113265500): caspase-2 isoform X1 [K02186; EC 3.4.22.55]
ERN1 (113265667): serine/threonine-protein kinase/endoribonuclease IRE1 isoform X1 [K08852; EC 2.7.11.1, 3.1.26.-]
NFKBIA (113266131): NF-kappa-B inhibitor alpha [K04734]
TRAF1 (113266352): TNF receptor-associated factor 1 [K03172]
DAB2IP (113266367): disabled homolog 2-interacting protein isoform X9 [K19901]
SPTAN1 (113266474): spectrin alpha chain, non-erythrocytic 1 isoform X5 [K06114]
ENDOG (113266486): endonuclease G, mitochondrial [K01173]
DIABLO (113266927): diablo IAP-binding mitochondrial protein isoform X1 [K10522]
HRK (113267009): activator of apoptosis harakiri [K02512]
AKT1 (113267192): RAC-alpha serine/threonine-protein kinase isoform X1 [K04456; EC 2.7.11.1]
MAPK3 (113267646): LOW QUALITY PROTEIN: mitogen-activated protein kinase 3 [K04371; EC 2.7.11.24]
ACTB (113267965): LOW QUALITY PROTEIN: actin, cytoplasmic 1 [K05692]
SEPTIN4 (113268878): septin-4 isoform X2 [K16943]
CTSC (113269415): dipeptidyl peptidase 1 isoform X1 [K01275; EC 3.4.14.1]
113269768: procathepsin L [K01365; EC 3.4.22.15]
113269787: procathepsin L-like [K01365; EC 3.4.22.15]
113269880: procathepsin L-like [K01365; EC 3.4.22.15]
CTSB (113269920): cathepsin B isoform X1 [K01363; EC 3.4.22.1]
GADD45G (113270128): growth arrest and DNA damage-inducible protein GADD45 gamma [K04402]
FOS (113270317): protein c-Fos [K04379]
CASP9 (113270476): caspase-9 [K04399; EC 3.4.22.62]
DFFA (113270520): DNA fragmentation factor subunit alpha [K02310]
PIK3CD (113270537): phosphatidylinositol 4,5-bisphosphate 3-kinase catalytic subunit delta isoform isoform X1 [K00922; EC 2.7.1.153]
DFFB (113270585): DNA fragmentation factor subunit beta isoform X1 [K02311; EC 3.-.-.-]
XIAP (113270927): E3 ubiquitin-protein ligase XIAP isoform X2 [K04725; EC 2.3.2.27]
AIFM1 (113270952): apoptosis-inducing factor 1, mitochondrial isoform X1 [K04727; EC 1.-.-.-]
TP53 (113271152): cellular tumor antigen p53 isoform X1 [K04451]
HRAS (125282300): GTPase HRas isoform X1 [K02833]
DDIT3 (130541828): DNA damage-inducible transcript 3 protein [K04452]
130544379: interleukin 3 receptor alpha [K04737]

[Compounds on the reference map, across all species]
Hydrogen peroxide; Calcium cation; Sphingosine; Phosphatidylinositol-3,4,5-trisphosphate

[Related pathways]
MAPK signaling pathway; Calcium signaling pathway; NF-kappa B signaling pathway; p53 signaling pathway; Protein processing in endoplasmic reticulum; PI3K-Akt signaling pathway; Natural killer cell mediated cytotoxicity; TNF signaling pathway
